Organism: Cryptosporidium meleagridis. Proteins placed by automatic annotation (unreviewed entries).

Member: very-long-chain (3R)-3-hydroxyacyl-CoA dehydratase (EC 4.2.1.134). Genes: CmeUKMEL1_12135 (A0A2P4Z2Z3)
  a very-long-chain (3R)-3-hydroxyacyl-CoA = a very-long-chain (2E)-enoyl-CoA + H2O [RHEA:45812]

Pathway: fatty acid biosynthesis (lipid metabolism) in Cryptosporidium meleagridis.
